chlorogenic acid biosynthesis I

Organism: Zea mays Oh43
Source: MaizeGDB_E2P2_Oh43 E2P2 pathway table (computationally predicted pathway/genome database)

Identifier: PWY-6039
Pathway class: Cinnamate Biosynthesis
Linked pathways: (E)-4-coumaroyl-CoA -> phenylpropanoid biosynthesis, initial reactions
Evidence in the reference record: computational

Summary (from the reference record of this pathway):
Chlorogenic acids (CGAs) are a group of soluble phenolic compounds that are produced by a variety of plants, including Coffea canephora (robusta coffee). CGAs include esters formed between certain hydroxycinnamic acids and quinate or its derivative shikimate. The most common CGA compound is 5-caffeoylquinate (5-CQA) [PMID 17333503]. Other main groups of CGAs identified in green coffee beans include other CQA isomers, as well as dicaffeoylquinic and feruloylquinic acid isomers [PMID 12861362]. CGAs fulfil various physiological roles in plants. For example, they are known to be involved in the protection of plants from abiotic stresses such as UV damage and in increased resistance to bacterial infections [PMID 15107863]. Biosynthesis of 5-CQA can be catalyzed by the cytochrome P450 enzyme, CYP98A36. However, that enzyme can only hydroxylate the chlorogenic acid precursor 4-coumaroyl quinate. Another enzyme, CYP98A35, is able to metabolize both 4-coumaroyl quinate and 4-coumaroylshikimate with the same efficiency. CGA biosynthesis and accumulation occurred mainly in the shoot tip and in the phloem of the vascular bundles. The biosynthetic activity of chlorogenic acids was clearly reduced in ripening and ripe seeds, especially in Coffea canephora [PMID 18069248]. An alternate pathway for CGA biosynthesis is described in chlorogenic acid biosynthesis II.

Reaction steps:
1. L-quinate + (E)-4-coumaroyl-CoA => trans-5-O-(4-coumaroyl)-D-quinate + coenzyme A (EC 2.3.1.133; RXN-2601)
   enzyme: shikimate O-hydroxycinnamoyltransferase, encoded by Zm00039ab039270, Zm00039ab078730, Zm00039ab098500, Zm00039ab124880, Zm00039ab124910, Zm00039ab124920, Zm00039ab126000, Zm00039ab126040, Zm00039ab190090, Zm00039ab252240, Zm00039ab263220, Zm00039ab273310, Zm00039ab355190
2. shikimate + (E)-4-coumaroyl-CoA => 4-coumaroylshikimate + coenzyme A (EC 2.3.1.133; 2.3.1.133-RXN)
   enzyme: shikimate O-hydroxycinnamoyltransferase, encoded by Zm00039ab039270, Zm00039ab078730, Zm00039ab098500, Zm00039ab124880, Zm00039ab124910, Zm00039ab124920, Zm00039ab126000, Zm00039ab126040, Zm00039ab190090, Zm00039ab252240, Zm00039ab263220, Zm00039ab273310, Zm00039ab355190
3. 4-coumaroylshikimate + NADPH + dioxygen + H+ => 5-O-caffeoylshikimate + NADP+ + H2O (EC 1.14.13.36; RXN-2581)
   no enzyme is linked to this step in the database
4. 5-O-caffeoylshikimate + coenzyme A => (E)-caffeoyl-CoA + shikimate (EC 2.3.1; RXN-2621)
   no enzyme is linked to this step in the database
5. H+ + trans-5-O-(4-coumaroyl)-D-quinate + dioxygen + NADPH => chlorogenate + H2O + NADP+ (EC 1.14.13.36; 1.14.13.36-RXN)
   no enzyme is linked to this step in the database
   follows step 1
6. chlorogenate + coenzyme A <=> (E)-caffeoyl-CoA + L-quinate (EC 2.3.1; RXN-2622)
   no enzyme is linked to this step in the database
7. S-adenosyl-L-methionine + (E)-caffeoyl-CoA => H+ + feruloyl-CoA + S-adenosyl-L-homocysteine (EC 2.1.1.104; CAFFEOYL-COA-O-METHYLTRANSFERASE-RXN)
   enzyme: caffeoyl-CoA O-methyltransferase, encoded by Zm00039ab101970, Zm00039ab203610, Zm00039ab203620, Zm00039ab276380, Zm00039ab383530, Zm00039ab425210
   follows step 4

Genes (19): Zm00039ab039270, Zm00039ab078730, Zm00039ab098500, Zm00039ab124880, Zm00039ab124910, Zm00039ab124920, Zm00039ab126000, Zm00039ab126040, Zm00039ab190090, Zm00039ab252240, Zm00039ab263220, Zm00039ab273310, Zm00039ab355190, Zm00039ab101970, Zm00039ab203610, Zm00039ab203620, Zm00039ab276380, Zm00039ab383530, Zm00039ab425210
